MapMan bin: Protein homeostasis > ubiquitin-proteasome system > N-degron pathways > Pro/N-degron pathway > GID ubiquitination complex > component GID9
Species: Chara braunii
Database: MapMan bin assignment (PLAZA 5.0)
Identifier: 19.2.1.3.1.9
Parent bin: Protein homeostasis > ubiquitin-proteasome system > N-degron pathways > Pro/N-degron pathway > GID ubiquitination complex

Genes assigned to this bin (1):
- CBR_g863
